Organism: Arcicella aurantiaca. Proteins placed by automatic annotation (unreviewed entries).

Sub-pathway: L-valine from pyruvate
Step 1 of 4: acetolactate synthase (EC 2.2.1.6). Genes: LV89_03168 (A0A316DZ09), LV89_03169 (A0A316E1D7)
  2 pyruvate + H(+) = (2S)-2-acetolactate + CO2 [RHEA:25249]
Step 3 of 4: dihydroxy-acid dehydratase (EC 4.2.1.9). Genes: ilvD (LV89_03165, A0A316E0Y6)
  (2R,3R)-2,3-dihydroxy-3-methylpentanoate = (S)-3-methyl-2-oxopentanoate + H2O [RHEA:27694]
  (2R)-2,3-dihydroxy-3-methylbutanoate = 3-methyl-2-oxobutanoate + H2O [RHEA:24809]
Step 4 of 4: branched-chain-amino-acid transaminase (EC 2.6.1.42). Genes: LV89_04240 (A0A316DLI5)
  L-valine + 2-oxoglutarate = 3-methyl-2-oxobutanoate + L-glutamate [RHEA:24813]
  L-isoleucine + 2-oxoglutarate = (S)-3-methyl-2-oxopentanoate + L-glutamate [RHEA:24801]
  L-leucine + 2-oxoglutarate = 4-methyl-2-oxopentanoate + L-glutamate [RHEA:18321]

Not placed at a step:
Other members. Genes: LV89_03172 (A0A316DZP7)

Pathway: L-valine biosynthesis (amino-acid biosynthesis) in Arcicella aurantiaca.
